Organism: Flavisolibacter tropicus. Proteins placed by automatic annotation (unreviewed entries).

Other members. Genes: SY85_20090 (A0A172TZA8)

Pathway: UDP-alpha-D-xylose biosynthesis (nucleotide-sugar biosynthesis) in Flavisolibacter tropicus.
